676714754 targets
Sisymbrium irio, PlantRegMap

Method: promoter motif matches that lie in conserved elements or pass the FunTFBS conservation filter

Targets with a functional binding site (FunTFBS) (28):
676717132, 676717136, 676723530, 676729674, 676730186, 676732494, 676732600, 676735378, 676737114, 676746576, 676746578, 676747204, 676748630, 676751416, 676753978, 676754730, 676760646, 676760764, 676768032, 676768152, 676769024, 676778192, 676786576, 676789090, 676789092,
676789272, 676792684, 676794964

Targets with a motif in a conserved element (186):
676707864, 676709630, 676710038, 676710882, 676711058, 676712140, 676713230, 676713312, 676714742, 676715034, 676715048, 676715092, 676715108, 676715866, 676716266, 676716508, 676716842, 676717246, 676717442, 676717780, 676718164, 676718508, 676718796, 676719046, 676719656,
676720410, 676720786, 676721328, 676721388, 676721390, 676721684, 676722062, 676722166, 676722210, 676722656, 676722946, 676723188, 676723554, 676723608, 676723726, 676724136, 676724422, 676724630, 676726808, 676726910, 676727126, 676727892, 676727946, 676727974, 676729694,
676730436, 676730664, 676731292, 676731394, 676732532, 676732578, 676732642, 676733148, 676733630, 676733666, 676733728, 676734084, 676735588, 676735908, 676737252, 676737260, 676737376, 676737384, 676737748, 676737810, 676738014, 676739328, 676739474, 676739546, 676740410,
676743040, 676743460, 676743462, 676743848, 676744080, 676744180, 676744634, 676744834, 676744902, 676744906, 676745154, 676746394, 676746396, 676747080, 676747806, 676748378, 676748380, 676748384, 676748650, 676748896, 676749088, 676749388, 676749772, 676749806, 676751256,
676751274, 676751316, 676751564, 676751996, 676752034, 676752500, 676753628, 676753652, 676753736, 676754638, 676754678, 676755536, 676755582, 676755608, 676755718, 676755892, 676757412, 676757414, 676758136, 676758540, 676758898, 676758900, 676758944, 676759758, 676760368,
676760620, 676760622, 676762108, 676763432, 676763682, 676764426, 676764800, 676765598, 676766358, 676766414, 676766828, 676768746, 676769030, 676770084, 676771162, 676771854, 676772658, 676774334, 676774386, 676774406, 676774528, 676775104, 676775320, 676775724, 676776594,
676776874, 676777530, 676777818, 676779284, 676780712, 676780852, 676781032, 676781084, 676781640, 676782004, 676783128, 676783270, 676784518, 676784544, 676785654, 676786218, 676786220, 676786252, 676787338, 676787526, 676788196, 676788536, 676788562, 676788758, 676789142,
676789168, 676789268, 676789582, 676789654, 676790010, 676790860, 676792926, 676793436, 676794052, 676794072, 676794644
